# Homologous recombination - Yersinia similis
KEGG pathway ysi03440
Organism: Yersinia similis (Prokaryotes > Bacteria > Enterobacteria > Yersinia)
The steps and any description are KEGG's general ones. This genome's genes are matched to them by orthology.
Class: Genetic Information Processing > Replication and repair

Genes:
BF17_02125: ssDNA exonuclease RecJ [K07462; EC 3.1.-.-]
BF17_10005: single-stranded DNA-binding protein [K03111]
BF17_16495: single-stranded DNA-binding protein [K03111]
recO (BF17_00830): DNA repair protein RecO [K03584]
recR (BF17_13375): recombination protein RecR [K06187]
recA (BF17_12470): recombinase A [K03553]
ruvA (BF17_19235): ATP-dependent DNA helicase RuvA [K03550]
ruvB (BF17_19240): ATP-dependent DNA helicase RuvB [K03551; EC 5.6.2.4]
ruvC (BF17_19230): Holliday junction resolvase [K01159; EC 3.1.21.10]
BF17_08030: ATP-dependent DNA helicase RecG [K03655; EC 5.6.2.4]
recB (BF17_01625): exonuclease V subunit beta [K03582; EC 3.1.11.5]
recC (BF17_01635): exonuclease V subunit gamma [K03583; EC 3.1.11.5]
recD (BF17_01620): exonuclease V subunit alpha [K03581; EC 3.1.11.5]
dnaE (BF17_01420): DNA polymerase III subunit alpha [K02337; EC 2.7.7.7]
BF17_07655: DNA polymerase III subunit beta [K02338; EC 2.7.7.7]
BF17_13365: DNA polymerase III subunits gamma and tau [K02343; EC 2.7.7.7]
holA (BF17_14055): DNA polymerase III subunit delta [K02340; EC 2.7.7.7]
BF17_21715: DNA polymerase III subunit delta' [K02341; EC 2.7.7.7]
BF17_01270: DNA polymerase III subunit epsilon [K02342; EC 2.7.7.7]
BF17_17535: DNA polymerase III subunit theta [K02345; EC 2.7.7.7]
BF17_10890: DNA polymerase III subunit chi [K02339; EC 2.7.7.7]
BF17_11140: DNA polymerase III subunit psi [K02344; EC 2.7.7.7]
BF17_08450: primosome assembly protein PriA [K04066; EC 5.6.2.4]
BF17_10405: primosomal replication protein N [K02686]
BF17_13350: prephenate dehydrogenase [K04067]
